# SLC22A17
Organism: Pan troglodytes

Ligands in cell-cell communication lists:
- LCN2: listed by ConnectomeDB2025; inferred from the human pair; PMID 26635366